One subsystem of EMBL GEMs Corynebacterium testudinoris DSM 44614, a genome-scale metabolic model of Corynebacterium testudinoris DSM 44614: 16 reactions and 12 genes.
The model file names no subsystems; reactions are grouped by the subsystem or pathway that their identifiers have in BiGG, VMH, KEGG or MetaCyc, so a group may be only a fragment of its pathway.

1. Folate reductase, EC 1.5.1.3
   NADPH + Folate → 7,8-Dihydrofolate + NADP+  (cytosol)
   Genes: WP_047252571.1

2. Glycolaldehyde dehydrogenase, EC 1.2.1.21
   Glycolaldehyde + H2O + NAD+ → Glycolate + 2 H+ + NADH  (cytosol)
   Genes: WP_047252461.1

3. 2-amino-4-hydroxy-6-hydroxymethyldihydropteridine diphosphokinase
   ATP + 2 Amino 4 hydroxy 6 hydroxymethyl 7 8 dihydropteridine → AMP + H+ + 2 Amino 4 hydroxy 6 hydroxymethyl 7 8 dihydropteridine diphosphate  (cytosol)
   Genes: WP_047253853.1

4. Dihydropteroate synthase, EC 2.5.1.15
   4-Aminobenzoate + 2 Amino 4 hydroxy 6 hydroxymethyl 7 8 dihydropteridine diphosphate → Dihydropteroate + Diphosphate  (cytosol)
   Genes: WP_047253855.1 or WP_083985693.1

5. Aminomethyltransferase, EC 2.1.2.10
   5-Formyltetrahydrofolate + H+ → H2O + 5,10-Methenyltetrahydrofolate  (cytosol)
   Genes: WP_047253467.1

6. Methenyltetrahydrofolate cyclohydrolase, EC 3.5.4.9
   H2O + 5,10-Methenyltetrahydrofolate ⇌ 10-Formyltetrahydrofolate + H+  (cytosol)
   Genes: WP_047253071.1 or WP_047254170.1

7. Formyltetrahydrofolate deformylase, EC 3.5.1.10
   10-Formyltetrahydrofolate + H2O → Formate + H+ + 5,6,7,8-Tetrahydrofolate  (cytosol)
   Genes: WP_047253703.1

8. Formate-tetrahydrofolate ligase, EC 6.3.4.3
   ATP + Formate + 5,6,7,8-Tetrahydrofolate → 10-Formyltetrahydrofolate + ADP + Phosphate  (cytosol)
   Genes: WP_047253071.1

9. Glycine Cleavage System, EC 2.1.2.10
   Glycine + NAD+ + 5,6,7,8-Tetrahydrofolate → CO2 + 5,10-Methylenetetrahydrofolate + NADH + Ammonium  (cytosol)
   Genes: WP_047253468.1

10. Methylenetetrahydrofolate dehydrogenase (NADP), EC 1.5.1.5
   5,10-Methylenetetrahydrofolate + NADP+ ⇌ 5,10-Methenyltetrahydrofolate + NADPH  (cytosol)
   Genes: WP_047254170.1

11. Tetrahydrofolate aminomethyltransferase, EC 2.1.2.10
   H2O + 5,10-Methenyltetrahydrofolate → 5-Formyltetrahydrofolate + H+  (cytosol)

12. 5 formethyltetrahydrofolate cyclo ligase, EC 6.3.3.2
   5-Formyltetrahydrofolate + ATP → ADP + 5,10-Methenyltetrahydrofolate + Phosphate  (cytosol)
   Genes: WP_047252606.1

13. Methylenetetrahydrofolate dehydrogenase  NAD, EC 1.5.1.15
   5,10-Methylenetetrahydrofolate + NAD+ → 5,10-Methenyltetrahydrofolate + NADH  (cytosol)
   Genes: WP_047254170.1

14. 5,10-methylenetetrahydrofolate reductase (NADH), EC 1.5.1.20
   2 H+ + 5,10-Methylenetetrahydrofolate + NADH → 5-Methyltetrahydrofolate + NAD+  (cytosol)
   Genes: WP_047252009.1

15. 5,10-methylenetetrahydrofolate reductase (NADH), EC 1.5.1.20
   H+ + 5,10-Methylenetetrahydrofolate + NADH → 5-Methyltetrahydrofolate + NAD+  (cytosol)
   Genes: WP_047252009.1

16. 5 10 methylenetetrahydrofolatereductase  NADPH, EC 1.5.1.20
   2 H+ + 5,10-Methylenetetrahydrofolate + NADPH → 5-Methyltetrahydrofolate + NADP+  (cytosol)
   Genes: WP_047252009.1

Subsystem: Folate Metabolism